Organism: Populus trichocarpa
Source: MapMan bin assignment (PLAZA 5.0)

Genes assigned to this bin (1):
- LOC7476885 (U3 small nucleolar RNA-associated protein 18 homolog)

MapMan bin: Protein biosynthesis > ribosome biogenesis > small ribosomal subunit (SSU) > SSU processome > pre-40S ribosomal subunit nuclear assembly > UtpB module > assembly factor (UTP18)
Identifier: 17.1.3.2.1.3.1
Parent bin: Protein biosynthesis > ribosome biogenesis > small ribosomal subunit (SSU) > SSU processome > pre-40S ribosomal subunit nuclear assembly > UtpB module
